Cysteine Metabolism in Mycobacterium malmoense IP1130001
Subsystem of EMBL GEMs Mycobacterium malmoense IP1130001, a genome-scale metabolic model of Mycobacterium malmoense IP1130001. It holds 8 reactions and 16 genes.
The model file names no subsystems; reactions are grouped by the subsystem or pathway that their identifiers have in BiGG, VMH, KEGG or MetaCyc, so a group may be only a fragment of its pathway.

1. Alanyl aminopeptidase (cys-gly) (AMPTASECG), EC 3.4.13.18
   Cys-Gly + H2O => L-Cysteine + Glycine  (cytosol)
   Genes: WP_083010519.1 or WP_083012877.1

2. Cysteine synthase  Thiosulfate (AHSERL4), EC 2.5.1.47, 2.5.1.49, 4.2.99.8
   O-Acetyl-L-serine + Reduced thioredoxin + Thiosulfate <=> Acetate + L-Cysteine + H+ + Sulfite + Oxidized thioredoxin  (cytosol)

3. Sulfate adenyltransferase (SADT2), EC 2.7.7.4
   ATP + GTP + H2O + Sulfate => Adenosine 5'-phosphosulfate + GDP + Phosphate + Diphosphate  (cytosol)
   Genes: WP_071509425.1 or (WP_083011165.1 and WP_083011166.1)

4. Adenylyl-sulfate kinase (ADSK), EC 2.7.1.25
   Adenosine 5'-phosphosulfate + ATP => ADP + H+ + 3'-Phosphoadenylyl sulfate  (cytosol)
   Genes: WP_071512379.1 or WP_083010759.1 or (WP_083011165.1 and WP_083011166.1)

5. Phosphoadenylyl-sulfate reductase (thioredoxin) (PAPSR), EC 1.8.4.8
   3'-Phosphoadenylyl sulfate + Reduced thioredoxin => 2 H+ + Adenosine 3',5'-bisphosphate + Sulfite + Oxidized thioredoxin  (cytosol)
   Genes: WP_071509363.1 or WP_071513493.1 or WP_083008603.1

6. 3',5'-bisphosphate nucleotidase (BPNT), EC 3.1.3.7
   H2O + Adenosine 3',5'-bisphosphate => AMP + Phosphate  (cytosol)
   Genes: WP_071510381.1 or WP_083011046.1

7. Serine O-acetyltransferase (SERAT), EC 2.3.1.30
   Acetyl-CoA + L-Serine <=> O-Acetyl-L-serine + Coenzyme A  (cytosol)
   Genes: WP_083010418.1 or WP_083010879.1

8. Cysteine synthase (CYSS), EC 2.5.1.65
   O-Acetyl-L-serine + Hydrogen sulfide => Acetate + L-Cysteine + H+  (cytosol)
   Genes: WP_083010419.1 or WP_083010919.1

Genes: WP_071512379.1, WP_083010759.1, WP_083011165.1, WP_083011166.1, WP_083010519.1, WP_083012877.1, WP_071510381.1, WP_083011046.1, WP_083010419.1, WP_083010919.1, WP_071509363.1, WP_071513493.1, WP_083008603.1, WP_071509425.1, WP_083010418.1, WP_083010879.1